# Thiamine metabolism - Ewingella americana
KEGG pathway eame00730
Organism: Ewingella americana (Prokaryotes > Bacteria > Enterobacteria > Ewingella)
Derived from the reference map by orthology, which does not show that the pathway is active here.
Class: Metabolism > Metabolism of cofactors and vitamins

## Thiamine biosynthesis, prokaryotes, AIR (+ DXP/tyrosine) => TMP/TPP (module M00127, complete in this genome)
Step 1: Sulfur-carrier protein => Adenylyl-[sulfur-carrier protein]. Sulfur-carrier protein + ATP <=> Adenylyl-[sulfur-carrier protein] + Diphosphate (R07459, EC 2.7.7.73). Catalysed by sulfur carrier protein ThiS adenylyltransferase: GXP68_19760.
Step 2: Adenylyl-[sulfur-carrier protein] => Thiocarboxy-[sulfur-carrier protein]. [Enzyme]-S-sulfanylcysteine + Adenylyl-[sulfur-carrier protein] + Reduced acceptor <=> AMP + Thiocarboxy-[sulfur-carrier protein] + [Enzyme]-cysteine + Acceptor (R07461, EC 2.8.1.4). Catalysed by tRNA uracil 4-sulfurtransferase: thiI (GXP68_04495).
Step 3: New starting compound: L-Tyrosine => Iminoglycine. L-Tyrosine + S-Adenosyl-L-methionine + Reduced acceptor <=> Iminoglycine + 4-Cresol + 5'-Deoxyadenosine + L-Methionine + Acceptor (R10246, EC 4.1.99.19). Catalysed by 2-iminoacetate synthase: thiH (GXP68_19775).
Step 4: 1-Deoxy-D-xylulose 5-phosphate + Iminoglycine + Thiocarboxy-[sulfur-carrier protein] => 2-[(2R,5Z)-2-Carboxy-4-methylthiazol-5(2H)-ylidene]ethyl phosphate. 1-Deoxy-D-xylulose 5-phosphate + Iminoglycine + Thiocarboxy-[sulfur-carrier protein] <=> 2-[(2R,5Z)-2-Carboxy-4-methylthiazol-5(2H)-ylidene]ethyl phosphate + Sulfur-carrier protein + 2 H2O (R10247, EC 2.8.1.10). Catalysed by thiazole synthase: GXP68_19770.
Step 5: 2-[(2R,5Z)-2-Carboxy-4-methylthiazol-5(2H)-ylidene]ethyl phosphate => 2-(2-Carboxy-4-methylthiazol-5-yl)ethyl phosphate. Reaction R09977. No gene is listed for this step.
Step 6: New starting compound: Aminoimidazole ribotide => 4-Amino-2-methyl-5-(phosphooxymethyl)pyrimidine. Aminoimidazole ribotide + S-Adenosyl-L-methionine <=> 4-Amino-2-methyl-5-(phosphooxymethyl)pyrimidine + 5'-Deoxyadenosine + L-Methionine + Formate + CO (R03472, EC 4.1.99.17). Catalysed by phosphomethylpyrimidine synthase: thiC (GXP68_19750).
Step 7: 4-Amino-2-methyl-5-(phosphooxymethyl)pyrimidine => 4-Amino-5-hydroxymethyl-2-methylpyrimidine diphosphate. ATP + 4-Amino-2-methyl-5-(phosphooxymethyl)pyrimidine <=> ADP + 4-Amino-5-hydroxymethyl-2-methylpyrimidine diphosphate (R04509, EC 2.7.4.7). Catalysed by hydroxymethylpyrimidine/phosphomethylpyrimidine kinase: thiD (GXP68_15375).
Step 8: 4-Amino-5-hydroxymethyl-2-methylpyrimidine diphosphate + 2-(2-Carboxy-4-methylthiazol-5-yl)ethyl phosphate => Thiamin monophosphate. 4-Amino-5-hydroxymethyl-2-methylpyrimidine diphosphate + 2-(2-Carboxy-4-methylthiazol-5-yl)ethyl phosphate <=> Thiamin monophosphate + Diphosphate + CO2 (R10712, EC 2.5.1.3). Catalysed by thiamine-phosphate pyrophosphorylase: thiE (GXP68_19755).
Step 9: Thiamin monophosphate => Thiamin diphosphate. ATP + Thiamin monophosphate <=> ADP + Thiamin diphosphate (R00617, EC 2.7.4.16). Catalysed by thiamine-monophosphate kinase: thiL (GXP68_04465).

## Thiamine salvage pathway, HMP/HET => TMP (module M00899, complete in this genome)
Step 1: 5-(2-Hydroxyethyl)-4-methylthiazole => 4-Methyl-5-(2-phosphooxyethyl)thiazole. ATP + 5-(2-Hydroxyethyl)-4-methylthiazole <=> ADP + 4-Methyl-5-(2-phosphooxyethyl)thiazole (R04448, EC 2.7.1.50). Catalysed by hydroxyethylthiazole kinase: thiM (GXP68_15380).
Step 2: New starting compound: 4-Amino-5-hydroxymethyl-2-methylpyrimidine => 4-Amino-2-methyl-5-(phosphooxymethyl)pyrimidine. ATP + 4-Amino-5-hydroxymethyl-2-methylpyrimidine <=> ADP + 4-Amino-2-methyl-5-(phosphooxymethyl)pyrimidine (R03471, EC 2.7.1.49). Catalysed by hydroxymethylpyrimidine/phosphomethylpyrimidine kinase: thiD.
Step 3: 4-Amino-2-methyl-5-(phosphooxymethyl)pyrimidine => 4-Amino-5-hydroxymethyl-2-methylpyrimidine diphosphate. Reaction R04509 (thiD), as in step 7 of module M00127.
Step 4: 4-Amino-5-hydroxymethyl-2-methylpyrimidine diphosphate + 4-Methyl-5-(2-phosphooxyethyl)thiazole => Thiamin monophosphate. 4-Amino-5-hydroxymethyl-2-methylpyrimidine diphosphate + 4-Methyl-5-(2-phosphooxyethyl)thiazole <=> Diphosphate + Thiamin monophosphate (R03223, EC 2.5.1.3). Catalysed by thiamine-phosphate pyrophosphorylase: thiE.

## Further reactions
* Thiamin monophosphate => Thiamine. Thiamin monophosphate + H2O <=> Thiamine + Orthophosphate (R02135, EC 3.1.3.1, 3.1.3.100). Catalysed by alkaline phosphatase: phoA (GXP68_12545); ribosome biogenesis GTPase / thiamine phosphate phosphatase: rsgA (GXP68_19520).
* Thiamin diphosphate => Thiamin monophosphate. Thiamin diphosphate + H2O <=> Thiamin monophosphate + Orthophosphate (R00615, EC 3.6.1.-). Catalysed by ribosome biogenesis GTPase / thiamine phosphate phosphatase: rsgA.
* Thiamin diphosphate => Thiamin triphosphate. Thiamin diphosphate + ADP <=> Thiamin triphosphate + AMP (R11319, EC 2.7.4.3). Catalysed by adenylate kinase: adk (GXP68_04815).
* Thiamine => 4-Amino-5-hydroxymethyl-2-methylpyrimidine + 5-(2-Hydroxyethyl)-4-methylthiazole. Thiamine + H2O <=> 4-Amino-5-hydroxymethyl-2-methylpyrimidine + 5-(2-Hydroxyethyl)-4-methylthiazole + H+ (R02133, EC 3.5.99.2). Catalysed by thiaminase (transcriptional activator TenA): GXP68_10185.
* Thiamine => Thiamin monophosphate. ATP + Thiamine <=> ADP + Thiamin monophosphate (R02134, EC 2.7.1.89). Catalysed by thiamine kinase: GXP68_07710.
* 4-Amino-5-aminomethyl-2-methylpyrimidine => 4-Amino-5-hydroxymethyl-2-methylpyrimidine. 4-Amino-5-aminomethyl-2-methylpyrimidine + H2O <=> 4-Amino-5-hydroxymethyl-2-methylpyrimidine + Ammonia (R09993, EC 3.5.99.2). Catalysed by thiaminase (transcriptional activator TenA): GXP68_10185.
* D-Glyceraldehyde 3-phosphate + Pyruvate => 1-Deoxy-D-xylulose 5-phosphate. Pyruvate + D-Glyceraldehyde 3-phosphate <=> 1-Deoxy-D-xylulose 5-phosphate + CO2 (R05636, EC 2.2.1.7). Catalysed by 1-deoxy-D-xylulose-5-phosphate synthase: dxs (GXP68_04480).
* [Enzyme]-cysteine + L-Cysteine => [Enzyme]-S-sulfanylcysteine. [Enzyme]-cysteine + L-Cysteine <=> [Enzyme]-S-sulfanylcysteine + L-Alanine (R07460, EC 2.8.1.7). Catalysed by cysteine desulfurase: GXP68_15600.

## Compounds on the reference map, across all species
NAD+; Pyridoxal phosphate; Pyruvate; Glycine; Thiamin diphosphate; L-Tyrosine; L-Cysteine; D-Glyceraldehyde 3-phosphate; Thiamine; Thiamin monophosphate; 4-Amino-5-hydroxymethyl-2-methylpyrimidine; Thiamine acetic acid; Thiamin triphosphate; Aminoimidazole ribotide; 5-(2-Hydroxyethyl)-4-methylthiazole; 4-Methyl-5-(2-phosphooxyethyl)thiazole; 4-Amino-2-methyl-5-(phosphooxymethyl)pyrimidine; 4-Amino-5-hydroxymethyl-2-methylpyrimidine diphosphate; Thiamine aldehyde; 1-Deoxy-D-xylulose 5-phosphate; Iminoglycine; Sulfur-carrier protein; [Enzyme]-cysteine; [Enzyme]-S-sulfanylcysteine; Adenylyl-[sulfur-carrier protein]; Thiocarboxy-[sulfur-carrier protein]; N-Formyl-4-amino-5-aminomethyl-2-methylpyrimidine; 2-[(2R,5Z)-2-Carboxy-4-methylthiazol-5(2H)-ylidene]ethyl phosphate; 2-(2-Carboxy-4-methylthiazol-5-yl)ethyl phosphate; 4-Amino-5-aminomethyl-2-methylpyrimidine; ADP-5-ethyl-4-methylthiazole-2-carboxylate

## Modules complete in this genome
* Thiamine biosynthesis, prokaryotes, AIR (+ DXP/tyrosine) => TMP/TPP (M00127)
* Thiamine salvage pathway, HMP/HET => TMP (M00899)

## Related pathways
* Glycolysis / Gluconeogenesis; Purine metabolism; Glycine, serine and threonine metabolism; Cysteine and methionine metabolism; Phenylalanine, tyrosine and tryptophan biosynthesis; Vitamin B6 metabolism
